L-lysine degradation via saccharopine pathway in Phaeovibrio sulfidiphilus

Class: Amino-acid degradation. Proteins placed by automatic annotation (unreviewed entries).

Sub-pathway: glutaryl-CoA from L-lysine
Step 6 of 6: dihydrolipoyllysine-residue succinyltransferase (EC 2.3.1.61). Genes: odhB (IHV25_08710, A0A8J7CQ13)
  N(6)-[(R)-dihydrolipoyl]-L-lysyl-[protein] + succinyl-CoA = N(6)-[(R)-S(8)-succinyldihydrolipoyl]-L-lysyl-[protein] + CoA [RHEA:15213]
